Lipoate biosynthesis in Promethearchaeota archaeon bin132

Genome GCA_020343655.1 (Asgardarchaeota); 1 of 3 orthologous groups present.

- LplA, Lipoate-protein ligase A (COG0095; EC 6.3.1.20): JSV23_00495 (UCD01539.1, 259 aa)
  L-lysyl-[lipoyl-carrier protein] + (R)-lipoate + ATP = N(6)-[(R)-lipoyl]-L-lysyl-[lipoyl-carrier protein] + AMP + diphosphate + H(+)
Not found in this genome: LipA (COG0320), LipB (COG0321)
